Glycine and Serine Metabolism in Marmoricola aequoreus NRRL B 24464
Subsystem of EMBL GEMs Marmoricola aequoreus NRRL B 24464, a genome-scale metabolic model of Marmoricola aequoreus NRRL B 24464. It holds 9 reactions and 10 genes.
The model file names no subsystems; reactions are grouped by the subsystem or pathway that their identifiers have in BiGG, VMH, KEGG or MetaCyc, so a group may be only a fragment of its pathway.

1. D-serine dehydrogenase
   NADP+ + D-Serine ⇌ 2-Aminomalonate semialdehyde + H+ + NADPH  (cytosol)
   Genes: WP_030484781.1

2. L-serine dehydrogenase, EC 1.1.1.276
   NADP+ + L-Serine ⇌ 2-Aminomalonate semialdehyde + H+ + NADPH  (cytosol)
   Genes: WP_030484781.1 or WP_030485778.1

3. Glycerate kinase, EC 2.7.1.31
   ATP + (R)-Glycerate → D-Glycerate 2-phosphate + ADP + H+  (cytosol)
   Genes: WP_030484032.1

4. Phosphoglycerate dehydrogenase, EC 1.1.1.95
   3-Phospho-D-glycerate + NAD+ → 3-Phosphohydroxypyruvate + H+ + NADH  (cytosol)
   Genes: WP_030482497.1 or WP_036196085.1

5. Phosphoserine transaminase, EC 2.6.1.52
   3-Phosphohydroxypyruvate + L-Glutamate → 2-Oxoglutarate + O-Phospho-L-serine  (cytosol)
   Genes: WP_030485553.1

6. Phosphoserine phosphatase (L-serine), EC 3.1.3.3
   H2O + O-Phospho-L-serine → Phosphate + L-Serine  (cytosol)
   Genes: WP_030483158.1 or WP_030484281.1

7. Glycine hydroxymethyltransferase, reversible, EC 2.1.2.1
   L-Serine + 5,6,7,8-Tetrahydrofolate ⇌ Glycine + H2O + 5,10-Methylenetetrahydrofolate  (cytosol)
   Genes: WP_030484114.1

8. Glycine C-acetyltransferase, EC 2.3.1.37
   Acetyl-CoA + Glycine ⇌ L-2-Amino-3-oxobutanoate + CoA  (cytosol)

9. L-serine deaminase, EC 4.3.1.19
   L-Serine → Ammonium + Pyruvate  (cytosol)
   Genes: WP_030482871.1